Oxidative phosphorylation in Mastigocoleus testarum BC008

Class: Energy metabolism. Proteins placed by automatic annotation (unreviewed entries).

Member: cytochrome-c oxidase (EC 7.1.1.9). Genes: BC008_22645 (A0A0V7ZN17), BC008_42725 (A0A0V7ZPB4), BC008_45255 (A0A0V8A0U8), BC008_44720 (A0A0V8A142)
  4 Fe(II)-[cytochrome c] + O2 + 8 H(+)(in) = 4 Fe(III)-[cytochrome c] + 2 H2O + 4 H(+)(out) [RHEA:11436]
